EMBL GEMs Geodermatophilus obscurus DSM 43160: Propanoate metabolism
Organism: Geodermatophilus obscurus DSM 43160
3 reactions and 8 genes.
The model file names no subsystems; reactions are grouped by the subsystem or pathway that their identifiers have in BiGG, VMH, KEGG or MetaCyc, so a group may be only a fragment of its pathway.

1. Acetyl-CoA synthase (propionate), EC 6.2.1.17
   ATP + CoA + Propionate (n-C3:0) => AMP + Propanoyl-CoA + Diphosphate  (cytosol)
   Genes: WP_012946749.1 or WP_012947119.1 or WP_012948487.1

2. Propionyl-CoA carboxylase, EC 6.4.1.3
   ATP + Bicarbonate + Propanoyl-CoA => ADP + H+ + (S)-Methylmalonyl-CoA + Phosphate  (cytosol)
   Genes: (WP_012947643.1 and WP_085949973.1) or (WP_012948529.1 and WP_041241381.1)

3. (S)-Methylmalonate semialdehyde:NAD+ oxidoreductase (CoA-propanoylating), EC 1.2.1.27
   CoA + NAD+ + (S)-Methylmalonate semialdehyde => CO2 + NADH + Propanoyl-CoA  (cytosol)
   Genes: WP_012948814.1

Genes: WP_012946749.1, WP_012947119.1, WP_012948487.1, WP_012948814.1, WP_012947643.1, WP_085949973.1, WP_012948529.1, WP_041241381.1